Adenosylcobalamin biosynthesis in Merismopedia glauca CCAP 1448/3

Class: Cofactor biosynthesis. Proteins placed by automatic annotation (unreviewed entries).

Sub-pathway: cob(II)yrinate a,c-diamide from sirohydrochlorin (anaerobic route)
Step 6 of 10: cobalt-precorrin-5B (C(1))-methyltransferase (EC 2.1.1.195). Genes: cbiD (C7B64_09360, A0A2T1C4N4)
  Co-precorrin-5B + S-adenosyl-L-methionine = Co-precorrin-6A + S-adenosyl-L-homocysteine [RHEA:26285]
Step 10 of 10: cobyrinate a,c-diamide synthase (glutamine-hydrolyzing) (EC 6.3.5.11). Genes: cbiA (C7B64_12680, A0A2T1C320)
  cob(II)yrinate + 2 L-glutamine + 2 ATP + 2 H2O = cob(II)yrinate a,c diamide + 2 L-glutamate + 2 ADP + 2 phosphate + 2 H(+) [RHEA:26289]

Sub-pathway: adenosylcobalamin from cob(II)yrinate a,c-diamide
Step 5 of 7: adenosylcobinamide-phosphate guanylyltransferase (EC 2.7.7.62); adenosylcobinamide kinase (EC 2.7.1.156). Genes: C7B64_19215 (A0A2T1BZ13)
  adenosylcob(III)inamide phosphate + GTP + H(+) = adenosylcob(III)inamide-GDP + diphosphate [RHEA:22712]
  adenosylcob(III)inamide + ATP = adenosylcob(III)inamide phosphate + ADP + H(+) [RHEA:15769]
  adenosylcob(III)inamide + GTP = adenosylcob(III)inamide phosphate + GDP + H(+) [RHEA:15765]
Step 7 of 7: adenosylcobinamide-GDP ribazoletransferase (EC 2.7.8.26). Genes: cobS (C7B64_18860, A0A2T1BZI3)
  alpha-ribazole + adenosylcob(III)inamide-GDP = adenosylcob(III)alamin + GMP + H(+) [RHEA:16049]
  alpha-ribazole 5'-phosphate + adenosylcob(III)inamide-GDP = adenosylcob(III)alamin 5'-phosphate + GMP + H(+) [RHEA:23560]

Not placed at a step:
Member: threonine-phosphate decarboxylase (EC 4.1.1.81). Genes: C7B64_08375 (A0A2T1C5T5)
  O-phospho-L-threonine + H(+) = (R)-1-aminopropan-2-yl phosphate + CO2 [RHEA:11492]
Other members. Genes: cobM (C7B64_15695, A0A2T1C102), cobI (C7B64_06980, A0A2T1C665), C7B64_07115 (A0A2T1C6B9), C7B64_06975 (A0A2T1C6G4), cobJ (C7B64_07000, A0A2T1C6I7), C7B64_06965 (A0A2T1C6J0), cobD (C7B64_06140, A0A2T1C6P0), cbiT (C7B64_03055, A0A2T1C8S3), cobQ (C7B64_00550, A0A2T1CAD2)
